One subsystem of EMBL GEMs Bacillus badius SGD V 25, a genome-scale metabolic model of Bacillus badius SGD V 25: 4 reactions and 5 genes.
The model file names no subsystems; reactions are grouped by the subsystem or pathway that their identifiers have in BiGG, VMH, KEGG or MetaCyc, so a group may be only a fragment of its pathway.

reaction | equation | compartment | EC | gene rule | PMID
Glutamine synthetase | ATP + L-Glutamate + Ammonium -> ADP + L-Glutamine + H+ + Phosphate | cytosol | 6.3.1.2 | glnA [WP_041100173_1] or glnA [WP_041113033_1] | -
Glutaminase | L-Glutamine + H2O -> L-Glutamate + Ammonium | cytosol | 6.3.5.5 | glsA [WP_063384011_1] | -
Glutamate dehydrogenase  NAD | L-Glutamate + H2O + NAD+ -> 2-Oxoglutarate + H+ + NADH + Ammonium | cytosol | 1.4.1.4 | B1A98_RS15605 [WP_063385197_1] or B1A98_RS16685 [WP_063385328_1] | -
Glutamate dehydrogenase (NADP) | L-Glutamate + H2O + NADP+ <-> 2-Oxoglutarate + H+ + NADPH + Ammonium | cytosol | 1.4.1.4 | gdhA [WP_063386140_1] | -

Subsystem: Glutamate metabolism